Glutathione biosynthesis in Oricola thermophila

Class: Sulfur metabolism. Proteins placed by automatic annotation (unreviewed entries).

Sub-pathway: glutathione from L-cysteine and L-glutamate
Step 2 of 2: glutathione synthase (EC 6.3.2.3). Genes: gshB (HTY61_15515, A0A6N1VFS4)
  gamma-L-glutamyl-L-cysteine + glycine + ATP = glutathione + ADP + phosphate + H(+) [RHEA:13557]
